Ligand: MATN1
Organism: Equus caballus

Receptors in cell-cell communication lists:
1. ITGA1: listed by ConnectomeDB2025; inferred from the human pair; PMID 10196235
2. ITGB1: listed by ConnectomeDB2025; inferred from the human pair; PMID 10196235